# Pulveribacter suum SC2-7

Carbohydrate-active enzymes of this genome, by CAZy family (locus or protein name [GenBank protein]).
Taxonomy ID: 2116657
Lineage: cellular organisms; Bacteria; Pseudomonadati; Pseudomonadota; Betaproteobacteria; Burkholderiales; Comamonadaceae; Pulveribacter
Glycoside Hydrolases (GH) in 17 proteins; GlycosylTransferases (GT) in 25 proteins; Carbohydrate Esterases (CE) in 2 proteins; Carbohydrate-Binding Modules (CBM) in 8 proteins

GH3
  C7H73_05920 [AVP57252.1]
GH8
  C7H73_00985 [AVP56383.1]
GH15
  C7H73_03520 [AVP56829.1]
GH23
  C7H73_13790 [AVP58630.1]
  C7H73_11680 [AVP58254.1]
  C7H73_03550 [AVP56834.1]
GH23+CBM50+CBM50
  C7H73_09805 [AVP57923.1]
GH73
  C7H73_15310 (FlgJ) [AVP58899.1]
GH77+GH13
  C7H73_09320 [AVP57835.1]
GH102
  C7H73_02795 [AVP58950.1]
GH103
  C7H73_08500 [AVP57694.1]
GH186
  C7H73_04400 [AVP56975.1]
GHnc
  C7H73_08295 (MltG) [AVP57656.1]
GT1
  C7H73_12390 [AVP58386.1]
GT2
  C7H73_14960 (fragment) [AVP59157.1]
  C7H73_14690 [AVP58789.1]
  C7H73_04395 [AVP56974.1]
  C7H73_14825 [AVP58815.1]
  C7H73_00975 [AVP56381.1]
  C7H73_05980 [AVP59001.1]
  C7H73_13065 [AVP58502.1]
  C7H73_12115 [AVP58335.1]
GT2+GTnc
  C7H73_14965 [AVP58841.1]
GT4
  C7H73_02400 [AVP56641.1]
GT5
  C7H73_09315 [AVP57834.1]
GT19
  C7H73_09875 (LpxB) [AVP57936.1]
GT20
  C7H73_11410 [AVP58207.1]
  C7H73_03515 (OtsA) [AVP56828.1]
GT28
  C7H73_04195 (MurG) [AVP56944.1]
GT30
  C7H73_09240 [AVP57820.1]
GT51
  C7H73_04295 [AVP58976.1]
  C7H73_12830 (PbpC) [AVP59122.1]
  C7H73_09310 [AVP57833.1]
  C7H73_14250 [AVP58713.1]
GT104
  C7H73_07605 (EarP) [AVP57539.1]
GT119
  C7H73_04190 (FtsW) [AVP56943.1]
  C7H73_04265 [AVP56957.1]
CE4
  C7H73_12285 (PuuE) [AVP58366.1]
CE11
  C7H73_04230 [AVP56950.1]
CBM48+GH13
  C7H73_09330 (GlgX) [AVP57837.1]
  C7H73_09340 [AVP57839.1]
  C7H73_09325 (TreZ) [AVP57836.1]
CBM50
  C7H73_01600 [AVP56496.1]
  C7H73_06550 [AVP57367.1]
  C7H73_15115 [AVP58869.1]
  C7H73_05170 [AVP57112.1]